Malonyl-CoA biosynthesis in Halomonas huangheensis

Class: Lipid metabolism. Proteins placed by automatic annotation (unreviewed entries).

Sub-pathway: malonyl-CoA from acetyl-CoA
Step 1 of 1: biotin carboxylase (EC 6.3.4.14). Genes: BJB45_18025 (W1NC82)
  N(6)-biotinyl-L-lysyl-[protein] + hydrogencarbonate + ATP = N(6)-carboxybiotinyl-L-lysyl-[protein] + ADP + phosphate + H(+) [RHEA:13501]
Step 1 of 1: acetyl-CoA carboxytransferase (EC 2.1.3.15). Genes: accD (BJB45_06930, W1N1Z4), accA (BJB45_01315, W1N3Q1)
  N(6)-carboxybiotinyl-L-lysyl-[protein] + acetyl-CoA = N(6)-biotinyl-L-lysyl-[protein] + malonyl-CoA [RHEA:54728]
